Riboflavin/FAD biosynthesis in Natronoglycomyces albus DSM 106290

Genome GCF_016925535.1 (Actinomycetota); 9 of 12 orthologous groups present.

- ribA, GTP cyclohydrolase II (COG0807; EC 3.5.4.25): JQS30_RS06975 (WP_246498100.1, 426 aa)
- ArfB, 2-amino-5-formylamino-6-ribosylaminopyrimidin-4-one 5'-monophosphate deformylase (COG1402; EC 3.5.1.102): JQS30_RS17515 (WP_213172673.1, 135 aa)
- RibD1, Diaminohydroxyphosphoribosylaminopyrimidine deaminase (COG0117; EC 3.5.4.26): JQS30_RS05560 (WP_213172386.1, 169 aa)
- RibD2, 5-amino-6-(5-phosphoribosylamino)uracil reductase (COG1985; EC 1.1.1.193): JQS30_RS02615 (WP_213171849.1, 225 aa), JQS30_RS05425 (WP_213172359.1, 245 aa)
- RibB, 3,4-dihydroxy-2-butanone 4-phosphate synthase (COG0108; EC 4.1.99.12): JQS30_RS06975 (WP_246498100.1, 426 aa)
- RibE, 6,7-dimethyl-8-ribityllumazine synthase (COG0054; EC 2.5.1.78): JQS30_RS06980 (WP_213172641.1, 157 aa)
- RibC, Riboflavin synthase (COG0307; EC 2.5.1.9): JQS30_RS06970 (WP_213172640.1, 198 aa)
- RibF1, FAD synthase (COG0196; EC 2.7.7.2): JQS30_RS10995 (WP_246497877.1, 311 aa)
- RibL, FAD synthase (COG0615; EC 2.7.7.2): JQS30_RS13665 (WP_213170798.1, 437 aa), JQS30_RS13685 (WP_213170802.1, 138 aa)
Not found in this genome: gch3 (COG2429), RibCA (COG1731), RifK (COG1339)
